Pathway: Nitrogen metabolism - Xanthomonas tesorieronis
KEGG pathway xts00910
Organism: Xanthomonas tesorieronis (Prokaryotes > Bacteria > other Gammaproteobacteria > Xanthomonas)
Derived from the reference map by orthology, which does not show that the pathway is active here.
Only part of this genome's gene assignments is listed here.
Class: Metabolism > Energy metabolism

The biological process of the nitrogen cycle is a complex interplay among different microorganisms catalyzing different reactions, where nitrogen is found in various oxidation states ranging from +5 in nitrate to -3 in ammonia. The core nitrogen cycle involves four reduction pathways and two oxidation pathways. Nitrogen fixation is the process of reducing atmospheric molecular nitrogen to ammonia, a biologically useful reduced form incorporated into amino acids and other vital compounds. The ability of fixing atmospheric nitrogen by the nitrogenase enzyme complex is present in restricted prokaryotes (diazotrophs). The other reduction pathways are assimilatory nitrate reduction and dissimilatory nitrate reduction both for conversion to ammonia, and denitrification. Denitrification is a respiration in which nitrate or nitrite is reduced as a terminal electron acceptor under low oxygen or anoxic conditions, producing gaseous nitrogen compounds (N2, NO and N2O) to the atmosphere. The two oxidation pathways are nitrification and anaerobic ammonium oxidation (anammox). Nitrification is the oxidation of ammonia (NH3) with oxygen into nitrite followed by the oxidation of nitrite into nitrate. The first step is performed by ammonia-oxidizing microorganisms (e.g., Nitrosomonas and Nitrosococcus) and the second step by nitrite-oxidizing microorganisms (e.g., Nitrobacter). Anammox is a biochemical process of oxidizing ammonium (NH4+) into dinitrogen gas (N2) using nitrite as an electron acceptor. It occurs in the anammoxosome, a membrane bound compartment inside the cytoplasm, of anammox bacteria (e.g., Planctomycetes).

## Assimilatory nitrate reduction, nitrate => ammonia (module M00531, complete in this genome)
Step 1: Nitrate => Nitrite. Reaction R00791 or R00794 or R00796 or R00798.
Step 2: Nitrite => Ammonia. Ammonia + 3 NAD+ + 2 H2O <=> Nitrite + 3 NADH + 3 H+ (R00787, EC 1.7.1.4). Catalysed by nitrite reductase [NAD(P)H] small subunit: nirD (AB3X08_03490); nitrite reductase [NAD(P)H] large subunit: nirB (AB3X08_03485). Alternatively: Ammonia + 3 NADP+ + 2 H2O <=> Nitrite + 3 NADPH + 3 H+ (R00789, EC 1.7.1.4). Catalysed by nitrite reductase [NAD(P)H] small subunit: nirD; nitrite reductase [NAD(P)H] large subunit: nirB.

## Further reactions
- Ammonia => L-Glutamine. ATP + L-Glutamate + Ammonia <=> ADP + Orthophosphate + L-Glutamine (R00253, EC 6.3.1.2). Catalysed by glutamine synthetase: glnA (AB3X08_01270).
- L-Glutamate <=> Ammonia. L-Glutamate + NADP+ + H2O <=> 2-Oxoglutarate + Ammonia + NADPH + H+ (R00248, EC 1.4.1.13). Catalysed by glutamate synthase (NADPH) large chain: gltB (AB3X08_01050).
- L-Glutamine => L-Glutamate. 2 L-Glutamate + NADP+ <=> L-Glutamine + 2-Oxoglutarate + NADPH + H+ (R00114, EC 1.4.1.13). Catalysed by glutamate synthase (NADPH) large chain: gltB.

## Modules complete in this genome
- Assimilatory nitrate reduction, nitrate => ammonia (M00531)
